Influenza A - Ovis aries (sheep)
KEGG pathway oas05164
Organism: Ovis aries (sheep) (Eukaryotes > Animals > Mammals > Artiodactyla)
Genes are placed on KEGG's reference pathway by orthology. The organism may not use every step.
Class: Human Diseases > Infectious disease: viral

Influenza is a contagious respiratory disease caused by influenza virus infection. Influenza A virus is responsible for both annual seasonal epidemics and periodic worldwide pandemics. Novel strains that cause pandemics arise from avian influenza virus by genetic reassortment among influenza viruses and two surface glycoproteins HA and NA form the basis of serologically distinct virus types. The innate immune system recognizes invaded virus through multiple mechanisms. Viral non-structural NS1 protein is a multifunctional virulence factor that interfere IFN-mediated antiviral response. It inhibits IFN production by blocking activation of transcription factors such as NF-kappa B and IRF3. NS1 further inhibits the activation of IFN-induced antiviral genes. PB1-F2 protein is another virulence factor that induce apoptosis of infected cells, which results in life-threatening bronchiolitis.

Interactions and regulation (reference wiring, genes placed by orthology):
- Key: -> activation, -| inhibition, => induced expression, =| repressed expression, --- binding, -+- dissociation, ..> indirect effect, -/- lost interaction, ... state change.
- DNAJB1 -| DNAJC3
- DNAJC3 -| EIF2AK2
- EIF2AK2 phosphorylates EIF2S1/101102204 [EIF2S1]/105603981 [EIF2S1]
- TRIM25 -> RIGI (ubiquitination)
- RIGI -> MAVS
- MAVS -> CHUK/IKBKB/IKBKG (indirect effect)
- MAVS -> TRAF3
- CHUK/IKBKB/IKBKG phosphorylates NFKBIB/NFKBIA
- NFKBIB/NFKBIA -+- NFKB1/RELA
- NFKB1/RELA => IL1A/IL1B; IL6; IL12A/IL12B; TNF; CXCL8; 101120093 [CCL2]; CCL5; CXCL10; ICAM1; IFN1 group (IFN1, 101111435 [IFNA], 105601948 [IFNA], 101102963 [IFNA], 101105135 [IFNA], 101103872 [IFNA], 114113084 [IFNA], 114113089 [IFNA], 114113090 [IFNA], 114112827 [IFNA], 101105632 [IFNA], 121818512 [IFNA]); 101103702 [IFNB] group (101103702 [IFNB], 101103376 [IFNB], 101103623 [IFNB], 114113004 [IFNB], 114113016 [IFNB], 114113206 [IFNB], 114112819 [IFNB], 114112835 [IFNB], 114112840 [IFNB], 114112883 [IFNB], 114112830 [IFNB], 121818657 [IFNB])
- TRAF3 -> the complex of TBK1 + IKBKE
- the complex of TBK1 + IKBKE -> IRF3 (phosphorylation)
- IRF3 => IFN1 group; 101103702 [IFNB] group
- TLR4 -> TICAM1
- TICAM1 -> CHUK/IKBKB/IKBKG (indirect effect)
- TLR7 -> MYD88
- MYD88 -> IRAK4
- IRAK4 -> CHUK/IKBKB; CHUK
- CHUK is linked to IRF7 (relation type not given)
- IRF7 => IFN1 group; 101103702 [IFNB] group
- CHUK/IKBKB phosphorylates NFKBIB/NFKBIA
- TLR3 -> TICAM1
- IFIH1 -> MAVS
- CALCOCO2 -| TBK1
- IFN1 group -> IFNAR1/IFNAR2
- IFNAR1/IFNAR2 --- JAK1/TYK2
- JAK1/TYK2 -> STAT1/STAT2 (phosphorylation)
- STAT1/STAT2 --- IRF9
- IRF9 => MX1/MX2; 105602911 [OAS]/101109915 [OAS]/101112122 [OAS]; PML
- 101103702 [IFNB] group -> IFNAR1/IFNAR2
- IFNG -> IFNGR1/IFNGR2
- IFNGR1/IFNGR2 --- JAK1/JAK2
- JAK1/JAK2 -> STAT1 (phosphorylation)
- SOCS3 -| STAT1/STAT2
- CASP1 -> IL1B; IL18; IL33 (indirect effect)
- PIK3R3 group (PIK3R3, PIK3R2, PIK3R1, PIK3CB, PIK3CA, PIK3CD) -> Phosphatidylinositol-3,4,5-trisphosphate
- Phosphatidylinositol-3,4,5-trisphosphate -> AKT3/AKT2/AKT1
- CIITA => DYA group (DYA, DQA, 101108696 [MHC2], OVAR-DRB1, 101109747 [MHC2], 101108961 [MHC2], 101109219 [MHC2], 101109746 [MHC2], 101110545 [MHC2], 101116099 [MHC2], 101114758 [MHC2], 101118514 [MHC2], 101120392 [MHC2], 101115073 [MHC2])
- FASLG -> FAS
- FAS -> the complex of FADD + TRADD
- the complex of FADD + TRADD -> CASP8
- CASP8 -> BID; CASP3
- BID -> BAX; BAK1
- BAK1 -> 106990363 [CYC] group (106990363 [CYC], 106990092 [CYC], 101117527 [CYC], 114108777 [CYC], 101104844 [CYC], 101110611 [CYC], 101111101 [CYC], 101113375 [CYC], 101118037 [CYC], 101123328 [CYC], 105602596 [CYC], 105603035 [CYC], 114113248 [CYC], 114115222 [CYC], 114115598 [CYC], 114115604 [CYC], 114115652 [CYC], 114117847 [CYC], 101107359 [CYC])
- 106990363 [CYC] group -> CASP9
- CASP9 -> CASP3
- BAX -> 106990363 [CYC] group
- RSAD2 -| FDPS
- APAF1 -> CASP9
- PRKCA -> RAF1 (indirect effect)
- RAF1 -> MAP2K1/MAP2K2 (phosphorylation)
- MAP2K1/MAP2K2 -> MAPK1/MAPK3 (phosphorylation)

Genes:
- 100144429: tryptase-2 precursor [K01340; EC 3.4.21.59]
- TPSB2 (443433): tryptase beta-2 precursor [K01340; EC 3.4.21.59]
- PLG (101112066): plasminogen [K01315; EC 3.4.21.7]
- PRSS2 (101112559): trypsin-2 isoform X1 [K01312; EC 3.4.21.4]
- 101111795: serine protease 1 [K01312; EC 3.4.21.4]
- 101112049: serine protease 1 [K01312; EC 3.4.21.4]
- TMPRSS2 (101120216): transmembrane protease serine 2 isoform X2 [K09633; EC 3.4.21.122]
- TMPRSS4 (101121197): transmembrane protease serine 4 isoform X2 [K09635; EC 3.4.21.-]
- TMPRSS11D (101120751): transmembrane protease serine 11D [K09641; EC 3.4.21.-]
- PRKCB (101118410): protein kinase C beta type isoform X1 [K19662; EC 2.7.11.13]
- 105602911: 2'-5'-oligoadenylate synthase 1 [K14216; EC 2.7.7.84]
- 101109915: 2'-5'-oligoadenylate synthase 2 isoform X1 [K14216; EC 2.7.7.84]
- 101112122: 2'-5'-oligoadenylate synthase 3-like isoform X2 [K14216; EC 2.7.7.84]
- RNASEL (101103495): 2-5A-dependent ribonuclease [K01165]
- DNAJB1 (101122104): dnaJ homolog subfamily B member 1 [K09507]
- DNAJC3 (101110685): dnaJ homolog subfamily C member 3 [K09523]
- EIF2AK2 (101121673): interferon-induced, double-stranded RNA-activated protein kinase isoform X1 [K16195; EC 2.7.11.1]
- 101102204: translation initiation factor 2 subunit 1 [K03237]
- EIF2S1 (101113414): eukaryotic translation initiation factor 2 subunit 1 [K03237]
- 105603981: translation initiation factor 2 subunit 1 [K03237]
- TRIM25 (101122873): E3 ubiquitin/ISG15 ligase TRIM25 [K10652; EC 2.3.2.27]
- RIGI (101107257): antiviral innate immune response receptor RIG-I [K12646; EC 5.6.2.6]
- IFIH1 (101106234): interferon-induced helicase C domain-containing protein 1 [K12647; EC 5.6.2.6]
- NLRX1 (101108417): NLR family member X1 isoform X1 [K12653]
- MAVS (101119838): mitochondrial antiviral-signaling protein isoform X1 [K12648]
- CHUK (101111143): inhibitor of nuclear factor kappa-B kinase subunit alpha isoform X1 [K04467; EC 2.7.11.10]
- IKBKB (780484): inhibitor of nuclear factor kappa-B kinase subunit beta isoform X2 [K07209; EC 2.7.11.10]
- IKBKG (101107332): NF-kappa-B essential modulator isoform X3 [K07210]
- NFKBIB (101113618): NF-kappa-B inhibitor beta [K02581]
- NFKBIA (780520): NF-kappa-B inhibitor alpha [K04734]
- NFKB1 (101108228): nuclear factor NF-kappa-B p105 subunit isoform X2 [K02580]
- RELA (101102191): transcription factor p65 [K04735]
- CALCOCO2 (101114034): calcium-binding and coiled-coil domain-containing protein 2 [K21348]
- TLR3 (554258): toll-like receptor 3 precursor [K05401]
- TICAM1 (101111016): TIR domain-containing adapter molecule 1 [K05842]
- TRAF3 (100036758): TNF receptor-associated factor 3 isoform X1 [K03174]
- TBK1 (101110830): serine/threonine-protein kinase TBK1 [K05410; EC 2.7.11.10]
- IKBKE (101116923): inhibitor of nuclear factor kappa-B kinase subunit epsilon isoform X1 [K07211; EC 2.7.11.10]
- IRF3 (780485): interferon regulatory factor 3 [K05411]
- EP300 (101110136): histone acetyltransferase p300 isoform X1 [K04498; EC 2.3.1.48]
- CREBBP (101123600): CREB-binding protein [K04498; EC 2.3.1.48]
- TLR4 (554263): toll-like receptor 4 precursor [K10160]
- TLR7 (554254): toll-like receptor 7 precursor [K05404]
- MYD88 (678682): myeloid differentiation primary response protein MyD88 [K04729]
- IRAK4 (100216438): interleukin-1 receptor-associated kinase 4 [K04733; EC 2.7.11.1]
- IRF7 (101103683): interferon regulatory factor 7 isoform X1 [K09447]
- IL1A (443404): interleukin-1 alpha precursor [K04383]
- IL1B (443539): interleukin-1 beta precursor [K04519]
- IL6 (443406): interleukin-6 precursor [K05405]
- IL12A (443064): interleukin-12 subunit alpha precursor [K05406]
- IL12B (443472): interleukin-12 subunit beta precursor [K05425]
- TNF (443540): tumor necrosis factor [K03156]
- CXCL8 (443418): interleukin-8 precursor [K10030]
- 101120093: C-C motif chemokine 2 [K14624]
- CCL5 (101115553): C-C motif chemokine 5 [K12499]
- CXCL10 (442997): C-X-C motif chemokine 10 precursor [K12671]
- ICAM1 (443045): intercellular adhesion molecule 1 precursor [K06490]
- 101111435: interferon alpha-H-like [K05414]
- 105601948: interferon alpha-H-like [K05414]
- IFN1 (492823): interferon alpha-1 [K05414]
- 101102963: interferon alpha-H-like [K05414]
- 101105135: interferon alpha-H [K05414]
- 101103872: interferon alpha-2-like [K05414]
- 114113084: interferon alpha-14-like [K05414]
- 114113089: interferon alpha-2-like [K05414]
- 114113090: interferon alpha-H-like [K05414]
- 114112827: interferon alpha-3-like [K05414]
- 101105632: interferon alpha-H-like [K05414]
- 121818512: interferon alpha-2-like [K05414]
- 101103702: interferon beta-2-like [K05415]
- 101103376: interferon beta-2-like [K05415]
- 101103623: interferon beta-2 [K05415]
- 114113004: interferon beta-2-like [K05415]
- 114113016: interferon beta-2-like [K05415]
- 114113206: interferon beta-2-like [K05415]
- 114112819: interferon beta-2-like [K05415]
- 114112835: interferon beta-2-like [K05415]
- 114112840: interferon beta-2-like [K05415]
- 114112883: interferon beta-2 [K05415]
- 114112830: interferon beta-2-like [K05415]
- 121818657: interferon beta-2-like [K05415]
- IFNAR1 (443126): interferon alpha/beta receptor 1 precursor [K05130]
- IFNAR2 (443363): interferon alpha/beta receptor 2 precursor [K05131]
- JAK1 (101110716): tyrosine-protein kinase JAK1 [K11217; EC 2.7.10.2]
- TYK2 (101117248): non-receptor tyrosine-protein kinase TYK2 [K11219; EC 2.7.10.2]
- SOCS3 (100294595): suppressor of cytokine signaling 3 [K04696]
- STAT1 (100307049): signal transducer and activator of transcription 1-alpha/beta [K11220]
- STAT2 (101108211): signal transducer and activator of transcription 2 isoform X1 [K11221]
- IRF9 (101116656): interferon regulatory factor 9 isoform X3 [K04693]
- MX1 (443146): interferon-induced GTP-binding protein Mx1 [K14754]
- MX2 (780441): interferon-induced GTP-binding protein Mx2 [K14754]
- PML (101111580): protein PML isoform X1 [K10054; EC 2.3.2.-]
- IFNG (443396): interferon gamma precursor [K04687]
- IFNGR1 (101112907): interferon gamma receptor 1 isoform X2 [K05132]
- IFNGR2 (101122484): interferon gamma receptor 2 isoform X2 [K05133]
- JAK2 (101113909): tyrosine-protein kinase JAK2 [K04447; EC 2.7.10.2]
- CIITA (101106564): MHC class II transactivator isoform X1 [K08060; EC 2.7.11.1]
- DYA (100144749): MHC class II antigen DY alpha precursor [K06752]
- 101108696: SLA class II histocompatibility antigen, DQ haplotype D alpha chain-like [K06752]
- DQA (101108962): HLA class II histocompatibility antigen, DQ alpha 2 chain precursor [K06752]
- OVAR-DRB1 (101119342): DLA class II histocompatibility antigen, DR-1 beta chain-like precursor [K06752]
- 101109747: mamu class II histocompatibility antigen, DR alpha chain-like precursor [K06752]
- 101108961: DLA class II histocompatibility antigen, DR-1 beta chain-like isoform X2 [K06752]
- 101109219: HLA class II histocompatibility antigen, DO beta chain isoform X1 [K06752]
- 101109746: HLA class II histocompatibility antigen, DM beta chain isoform X2 [K06752]
- 101110545: HLA class II histocompatibility antigen, DO alpha chain [K06752]
- 101116099: HLA class II histocompatibility antigen, DM alpha chain isoform X2 [K06752]
- 101114758: LOW QUALITY PROTEIN: DLA class II histocompatibility antigen, DR-1 beta chain [K06752]
- 101118514: boLa class II histocompatibility antigen, DQB*0101 beta chain isoform X2 [K06752]
- 101120392: boLa class II histocompatibility antigen, DQB*0101 beta chain isoform X2 [K06752]
- 101115073: rano class II histocompatibility antigen, A beta chain isoform X1 [K06752]
- NLRP3 (101107699): NACHT, LRR and PYD domains-containing protein 3 isoform X1 [K12800]
- 101105208: apoptosis-associated speck-like protein containing a CARD [K12799]
- CASP1 (101117013): caspase-1 isoform X1 [K01370; EC 3.4.22.36]
- IL18 (443206): interleukin-18 [K05482]
- IL33 (101116705): interleukin-33 isoform X1 [K12967]
- PIK3R3 (101123247): phosphatidylinositol 3-kinase regulatory subunit gamma isoform X1 [K02649]
- PIK3R2 (101111546): phosphatidylinositol 3-kinase regulatory subunit beta isoform X2 [K02649]
- PIK3R1 (101121455): phosphatidylinositol 3-kinase regulatory subunit alpha isoform X3 [K02649]
- PIK3CB (101109759): phosphatidylinositol 4,5-bisphosphate 3-kinase catalytic subunit beta isoform [K00922; EC 2.7.1.153]
- PIK3CA (101110015): phosphatidylinositol 4,5-bisphosphate 3-kinase catalytic subunit alpha isoform [K00922; EC 2.7.1.153]
- PIK3CD (101117348): phosphatidylinositol 4,5-bisphosphate 3-kinase catalytic subunit delta isoform isoform X3 [K00922; EC 2.7.1.153]
- AKT3 (101118462): RAC-gamma serine/threonine-protein kinase isoform X2 [K04456; EC 2.7.11.1]
- AKT2 (101119242): RAC-beta serine/threonine-protein kinase [K04456; EC 2.7.11.1]
- AKT1 (100294652): RAC-alpha serine/threonine-protein kinase [K04456; EC 2.7.11.1]
- CCND3 (100147798): G1/S-specific cyclin-D3 [K10152]
- CDK4 (100144756): cyclin-dependent kinase 4 [K02089; EC 2.7.11.22]
- CDK6 (100144761): cyclin-dependent kinase 6 isoform X1 [K02091; EC 2.7.11.22]
- TNFSF10 (101114153): tumor necrosis factor ligand superfamily member 10 isoform X1 [K04721]
- FASLG (100135696): tumor necrosis factor ligand superfamily member 6 [K04389]
- FAS (100144426): tumor necrosis factor receptor superfamily member 6 precursor [K04390]
- TNFRSF1A (100135698): tumor necrosis factor receptor superfamily member 1A precursor [K03158]
- TRADD (101111042): tumor necrosis factor receptor type 1-associated DEATH domain protein [K03171]
- FADD (101116783): FAS-associated death domain protein [K02373]
- CASP8 (101107334): caspase-8 isoform X1 [K04398; EC 3.4.22.61]
- BID (101117837): BH3-interacting domain death agonist isoform X2 [K04726]
- BAX (443059): apoptosis regulator BAX isoform X1 [K02159]
- BAK1 (443062): bcl-2 homologous antagonist/killer [K14021]
- VDAC1 (100145866): voltage-dependent anion-selective channel protein 1 [K05862]
- SLC25A4 (100147787): ADP/ATP translocase 1 [K05863]
- SLC25A6 (100147789): ADP/ATP translocase 3 [K05863]
- SLC25A31 (101122465): ADP/ATP translocase 4 [K05863]
- SLC25A5 (100147788): ADP/ATP translocase 2 [K05863]
- 106990363: cytochrome c-like [K08738]
- 106990092: cytochrome c [K08738]
- 101117527: cytochrome c [K08738]
- 114108777: cytochrome c [K08738]
- 101104844: cytochrome c-like [K08738]
- 101110611: cytochrome c-like [K08738]
- 101111101: cytochrome c-like [K08738]
- 101113375: cytochrome c-like [K08738]
- 101118037: cytochrome c-like [K08738]
- 101123328: cytochrome c-like [K08738]
- 105602596: cytochrome c-like [K08738]
- 105603035: cytochrome c-like [K08738]
- 114113248: cytochrome c-like [K08738]
- 114115222: cytochrome c [K08738]
- 114115598: cytochrome c-like [K08738]
- 114115604: cytochrome c-like [K08738]
- 114115652: cytochrome c-like [K08738]
- 114117847: cytochrome c-like [K08738]
- 101107359: cytochrome c [K08738]
- APAF1 (100135699): apoptotic protease-activating factor 1 isoform X2 [K02084]
- CASP9 (101110953): caspase-9 isoform X2 [K04399; EC 3.4.22.62]
- CASP3 (443031): caspase-3 isoform X1 [K02187; EC 3.4.22.56]
- CPSF4 (105604798): cleavage and polyadenylation specificity factor subunit 4 isoform X4 [K14404]
- PABPN1L (101108854): embryonic polyadenylate-binding protein 2 [K14396]
- PABPN1 (105608566): LOW QUALITY PROTEIN: polyadenylate-binding protein 2 [K14396]
- 101120992: nuclear RNA export factor 2-like [K14284]
- 101123536: nuclear RNA export factor 3-like isoform X1 [K14284]
- NXF1 (101115327): nuclear RNA export factor 1 [K14284]
- 101116890: LOW QUALITY PROTEIN: nuclear RNA export factor 3-like [K14284]
- 105601901: LOW QUALITY PROTEIN: nuclear RNA export factor 3-like [K14284]
- NXT1 (101103747): NTF2-related export protein 1 [K14285]
- 105604278: NTF2-related export protein 2-like [K14285]
- 101109079: NTF2-related export protein 2 [K14285]
- NXT2 (105605624): NTF2-related export protein 2 isoform X2 [K14285]
- HNRNPUL1 (101122300): heterogeneous nuclear ribonucleoprotein U-like protein 1 isoform X1 [K15047]
- RAE1 (101117864): mRNA export factor RAE1 isoform X2 [K14298]
- NUP98 (101117360): nuclear pore complex protein Nup98-Nup96 isoform X1 [K14297]
- RSAD2 (101115013): S-adenosylmethionine-dependent nucleotide dehydratase RSAD2 [K15045]
- FDPS (101119093): farnesyl pyrophosphate synthase isoform X1 [K00787; EC 2.5.1.1, 2.5.1.10]
- PRKCA (101110074): protein kinase C alpha type isoform X1 [K02677; EC 2.7.11.13]
- RAF1 (101103190): RAF proto-oncogene serine/threonine-protein kinase [K04366; EC 2.7.11.1]
- MAP2K1 (101123635): dual specificity mitogen-activated protein kinase kinase 1 isoform X2 [K04368; EC 2.7.12.2]
- MAP2K2 (101113846): dual specificity mitogen-activated protein kinase kinase 2 isoform X1 [K04369; EC 2.7.12.2]
- MAPK1 (101115485): mitogen-activated protein kinase 1 isoform X2 [K04371; EC 2.7.11.24]
- MAPK3 (101123008): mitogen-activated protein kinase 3 [K04371; EC 2.7.11.24]
- ACTG1 (443340): actin, cytoplasmic 2 [K05692]
- ACTB (443052): actin, cytoplasmic 1 [K05692]
- RAB11A (780464): ras-related protein Rab-11A [K07904]
- RAB11B (101103562): ras-related protein Rab-11B [K07905]
- XPO1 (101118599): exportin-1 isoform X1 [K14290]
- KPNA1 (101113813): importin subunit alpha-5 [K23940]
- KPNA2 (101106952): importin subunit alpha-1 [K15043]
- KPNA7 (101114078): importin subunit alpha-8 [K15043]
- 101104721: LOW QUALITY PROTEIN: importin subunit alpha-1-like [K15043]
- KPNA5 (101104498): importin subunit alpha-6 [K15042]
- KPNA6 (101117141): importin subunit alpha-7 isoform X2 [K15042]

Compounds on the reference map, across all species:
Hydrogen peroxide; H+; Phosphatidylinositol-3,4,5-trisphosphate

Related pathways:
- Terpenoid backbone biosynthesis; Nucleocytoplasmic transport; mRNA surveillance pathway; MAPK signaling pathway; Cell cycle; Endocytosis; Apoptosis; Toll-like receptor signaling pathway; NOD-like receptor signaling pathway; RIG-I-like receptor signaling pathway; JAK-STAT signaling pathway; Viral myocarditis

References:
- Edinger TO et al. Entry of influenza A virus: host factors and antiviral targets. J Gen Virol 95:263-77 (2014) doi:10.1099/vir.0.059477-0
- Kido H et al. Host envelope glycoprotein processing proteases are indispensable for entry into human cells by seasonal and highly pathogenic avian influenza viruses. J Mol Genet Med 3:167-75 (2008)
- Ramakrishnan B et al. A Structural and Mathematical Modeling Analysis of the Likelihood of Antibody-Dependent Enhancement in Influenza. Trends Microbiol 24:933-943 (2016) doi:10.1016/j.tim.2016.09.003
- Thanh TT et al. Human H5N1 influenza: current insight into pathogenesis. Int J Biochem Cell Biol 40:2671-4 (2008) doi:10.1016/j.biocel.2008.05.019
- Michael P et al. Influenza A induced cellular signal transduction pathways. J Thorac Dis 5 Suppl 2:S132-41 (2013) doi:10.3978/j.issn.2072-1439.2013.07.42
- Hale BG et al. Innate immune evasion strategies of influenza viruses. Future Microbiol 5:23-41 (2010) doi:10.2217/fmb.09.108
- Sharma K et al. Influenza A virus nucleoprotein exploits Hsp40 to inhibit PKR activation. PLoS One 6:e20215 (2011) doi:10.1371/journal.pone.0020215
- Ehrhardt C et al. Interplay between influenza A virus and the innate immune signaling. Microbes Infect 12:81-7 (2010) doi:10.1016/j.micinf.2009.09.007
- van de Sandt CE et al. Evasion of influenza A viruses from innate and adaptive immune responses. Viruses 4:1438-76 (2012) doi:10.3390/v4091438
- Long JS et al. Host and viral determinants of influenza A virus species specificity. Nat Rev Microbiol 17:67-81 (2019) doi:10.1038/s41579-018-0115-z
- Chen X et al. Host Immune Response to Influenza A Virus Infection. Front Immunol 9:320 (2018) doi:10.3389/fimmu.2018.00320
- Lu X et al. The PI3K/Akt pathway inhibits influenza A virus-induced Bax-mediated apoptosis by negatively regulating the JNK pathway via ASK1. J Gen Virol 91:1439-49 (2010) doi:10.1099/vir.0.018465-0
- Ichinohe T et al. Innate sensors of influenza virus: clues to developing better intranasal vaccines. Expert Rev Vaccines 7:1435-45 (2008) doi:10.1586/14760584.7.9.1435
- Le Sage V et al. Adapting the Stress Response: Viral Subversion of the mTOR Signaling Pathway. Viruses 8:E152 (2016) doi:10.3390/v8060152
- Fan Y et al. Breaking Bad: How Viruses Subvert the Cell Cycle. Front Cell Infect Microbiol 8:396 (2018) doi:10.3389/fcimb.2018.00396
- Varga ZT and Palese P. The influenza A virus protein PB1-F2: killing two birds with one stone? Virulence 2:542-6 (2011) doi:10.4161/viru.2.6.17812
- Atkin-Smith GK et al. The induction and consequences of Influenza A virus-induced cell death. Cell Death Dis 9:1002 (2018) doi:10.1038/s41419-018-1035-6
- Nogales A et al. Modulation of Innate Immune Responses by the Influenza A NS1 and PA-X Proteins. Viruses 10:E708 (2018) doi:10.3390/v10120708
- Dai X et al. Host cellular signaling induced by influenza virus. Sci China Life Sci 54:68-74 (2011) doi:10.1007/s11427-010-4116-z
- Li J et al. Nucleocytoplasmic shuttling of influenza A virus proteins. Viruses 7:2668-82 (2015) doi:10.3390/v7052668
- Dou D et al. Influenza A Virus Cell Entry, Replication, Virion Assembly and Movement. Front Immunol 9:1581 (2018) doi:10.3389/fimmu.2018.01581
- Paterson D and Fodor E. Emerging roles for the influenza A virus nuclear export protein (NEP). PLoS Pathog 8:e1003019 (2012) doi:10.1371/journal.ppat.1003019
